Pyridoxal 5'-phosphate salvage in Nonlabens arenilitoris

Class: Cofactor metabolism. Proteins placed by automatic annotation (unreviewed entries).

Sub-pathway: pyridoxal 5'-phosphate from pyridoxine 5'-phosphate
Step 1 of 1: pyridoxal 5'-phosphate synthase (EC 1.4.3.5). Genes: pdxH (BST92_12550, A0A2S7UER5)
  pyridoxine 5'-phosphate + O2 = pyridoxal 5'-phosphate + H2O2 [RHEA:15149]
  pyridoxamine 5'-phosphate + O2 + H2O = pyridoxal 5'-phosphate + H2O2 + NH4(+) [RHEA:15817]
